Pathway: Phenylalanine, tyrosine and tryptophan biosynthesis - Jonesia denitrificans
KEGG pathway jde00400
Organism: Jonesia denitrificans (Prokaryotes > Bacteria > Actinomycetota > Jonesia)
Derived from the reference map by orthology, which does not show that the pathway is active here.
Class: Metabolism > Amino acid metabolism

## Shikimate pathway, phosphoenolpyruvate + erythrose-4P => chorismate (module M00022, partly present)
1. Phosphoenolpyruvate + D-Erythrose 4-phosphate => 2-Dehydro-3-deoxy-D-arabino-heptonate 7-phosphate. Phosphoenolpyruvate + D-Erythrose 4-phosphate + H2O <=> 2-Dehydro-3-deoxy-D-arabino-heptonate 7-phosphate + Orthophosphate (R01826, EC 2.5.1.54). Catalysed by 3-deoxy-7-phosphoheptulonate synthase: Jden_0423, Jden_1437.
2. 2-Dehydro-3-deoxy-D-arabino-heptonate 7-phosphate => 3-Dehydroquinate. 2-Dehydro-3-deoxy-D-arabino-heptonate 7-phosphate <=> 3-Dehydroquinate + Orthophosphate (R03083, EC 4.2.3.4). Catalysed by 3-dehydroquinate synthase: Jden_1334.
3. 3-Dehydroquinate <=> 3-Dehydroshikimate. 3-Dehydroquinate <=> 3-Dehydroshikimate + H2O (R03084, EC 4.2.1.10). Catalysed by 3-dehydroquinate dehydratase II: Jden_1333.
4. 3-Dehydroshikimate <=> Shikimate. Reaction R02413. No gene is listed for this step.
5. Shikimate => Shikimate 3-phosphate. ATP + Shikimate <=> ADP + Shikimate 3-phosphate (R02412, EC 2.7.1.71). Catalysed by shikimate kinase: Jden_1335.
6. Shikimate 3-phosphate <=> 5-O-(1-Carboxyvinyl)-3-phosphoshikimate. Phosphoenolpyruvate + Shikimate 3-phosphate <=> Orthophosphate + 5-O-(1-Carboxyvinyl)-3-phosphoshikimate (R03460, EC 2.5.1.19). Catalysed by 3-phosphoshikimate 1-carboxyvinyltransferase: Jden_1812.
7. 5-O-(1-Carboxyvinyl)-3-phosphoshikimate => Chorismate. 5-O-(1-Carboxyvinyl)-3-phosphoshikimate <=> Chorismate + Orthophosphate (R01714, EC 4.2.3.5). Catalysed by chorismate synthase: Jden_1336.

## Tryptophan biosynthesis, chorismate => tryptophan (module M00023, partly present)
1. Chorismate => Anthranilate. Chorismate + Ammonia <=> Anthranilate + Pyruvate + H2O (R00985, EC 4.1.3.27). Catalysed by anthranilate synthase component I: Jden_1212. Alternatively: Chorismate + L-Glutamine <=> Anthranilate + Pyruvate + L-Glutamate (R00986, EC 4.1.3.27). Catalysed by anthranilate synthase component I: Jden_1212.
2. Anthranilate <=> N-(5-Phospho-D-ribosyl)anthranilate. N-(5-Phospho-D-ribosyl)anthranilate + Diphosphate <=> Anthranilate + 5-Phospho-alpha-D-ribose 1-diphosphate (R01073, EC 2.4.2.18). Catalysed by anthranilate phosphoribosyltransferase: Jden_1444.
3. N-(5-Phospho-D-ribosyl)anthranilate <=> 1-(2-Carboxyphenylamino)-1-deoxy-D-ribulose 5-phosphate (R03509, EC 5.3.1.24). Catalysed by phosphoribosylanthranilate isomerase: Jden_0894; phosphoribosyl isomerase A: Jden_1096.
4. 1-(2-Carboxyphenylamino)-1-deoxy-D-ribulose 5-phosphate <=> Indoleglycerol phosphate. 1-(2-Carboxyphenylamino)-1-deoxy-D-ribulose 5-phosphate <=> Indoleglycerol phosphate + CO2 + H2O (R03508, EC 4.1.1.48). Catalysed by indole-3-glycerol phosphate synthase: Jden_1215.
5. Indoleglycerol phosphate <=> L-Tryptophan. L-Serine + Indoleglycerol phosphate <=> L-Tryptophan + D-Glyceraldehyde 3-phosphate + H2O (R02722, EC 4.2.1.20). Catalysed by tryptophan synthase alpha chain: Jden_1217; tryptophan synthase beta chain: Jden_1216.

## Phenylalanine biosynthesis, chorismate => phenylpyruvate => phenylalanine (module M00024, partly present)
1. Chorismate <=> Prephenate (R01715, EC 5.4.99.5). Catalysed by chorismate mutase: Jden_0958.
2. Prephenate => Phenylpyruvate. Prephenate <=> Phenylpyruvate + H2O + CO2 (R01373, EC 4.2.1.51). Catalysed by prephenate dehydratase: Jden_0798.
3. Phenylpyruvate <=> L-Phenylalanine. L-Phenylalanine + 2-Oxoglutarate <=> Phenylpyruvate + L-Glutamate (R00694, EC 2.6.1.9). Catalysed by histidinol-phosphate aminotransferase: Jden_1092, Jden_2470.

## Tyrosine biosynthesis, chorismate => HPP => tyrosine (module M00025, partly present)
1. Chorismate <=> Prephenate. Reaction R01715 (Jden_0958), as in step 1 of module M00024.
2. Prephenate <=> 3-(4-Hydroxyphenyl)pyruvate. Prephenate + NAD+ <=> 3-(4-Hydroxyphenyl)pyruvate + CO2 + NADH + H+ (R01728, EC 1.3.1.12). Catalysed by prephenate dehydrogenase: Jden_0799.
3. 3-(4-Hydroxyphenyl)pyruvate <=> L-Tyrosine. L-Tyrosine + 2-Oxoglutarate <=> 3-(4-Hydroxyphenyl)pyruvate + L-Glutamate (R00734, EC 2.6.1.9). Catalysed by histidinol-phosphate aminotransferase: Jden_1092, Jden_2470.

## Further reactions
- L-Arogenate => L-Phenylalanine. L-Arogenate <=> L-Phenylalanine + H2O + CO2 (R00691, EC 4.2.1.51). Catalysed by prephenate dehydratase: Jden_0798.
- Indoleglycerol phosphate <=> Indole. Indoleglycerol phosphate <=> Indole + D-Glyceraldehyde 3-phosphate (R02340, EC 4.2.1.20). Catalysed by tryptophan synthase alpha chain: Jden_1217; tryptophan synthase beta chain: Jden_1216.
- Indole => L-Tryptophan. L-Serine + Indole <=> L-Tryptophan + H2O (R00674, EC 4.2.1.20). Catalysed by tryptophan synthase alpha chain: Jden_1217; tryptophan synthase beta chain: Jden_1216.
